# Streptomycin biosynthesis - Bacteroides xylanisolvens
KEGG pathway bxy00521
Organism: Bacteroides xylanisolvens (Prokaryotes > Bacteria > Bacteroidota > Bacteroides)
Derived from the reference map by orthology, which does not show that the pathway is active here.
Class: Metabolism > Biosynthesis of other secondary metabolites

Streptomycin is an aminocyclitol-aminoglycoside antibiotic produced by Streptomyces griseus. Streptomycin consists of aminocyclitol (streptidine), 6-deoxyhexose (streptose), and N-methyl-L-glucosamine moieties, which are formed by independent biosynthetic pathways. All of the moieties are derived from D-glucose. The streptidine moiety is synthesized via myo-inositol, which is then oxidized at C-1 and transaminated to give scyllo-inosamine. After phosphorylation, the compound is transamidinated by arginine. The same procedure is repeated at the C-3 position. The streptose moiety is made from D-glucose via a dTDP-glucose pathway. The exact biosynthetic route for the N-methyl-L-glucosamine moiety is unknown, though the biosynthetic gene cluster have been proposed.

## dTDP-L-Rha biosynthesis, Glc-1P => dTDP-L-Rha (module M00793, complete in this genome)
(1) D-Glucose 1-phosphate => dTDP-glucose. dTTP + D-Glucose 1-phosphate <=> Diphosphate + dTDP-glucose (R02328, EC 2.7.7.24). Catalysed by glucose-1-phosphate thymidylyltransferase: BXY_03010, BXY_13590.
(2) dTDP-glucose => dTDP-4-oxo-6-deoxy-D-glucose. dTDP-glucose <=> dTDP-4-oxo-6-deoxy-D-glucose + H2O (R06513, EC 4.2.1.46). Catalysed by dTDP-glucose 4,6-dehydratase: BXY_03040, BXY_13580.
(3) dTDP-4-oxo-6-deoxy-D-glucose <=> dTDP-4-dehydro-beta-L-rhamnose (R06514, EC 5.1.3.13). Catalysed by dTDP-4-dehydrorhamnose 3,5-epimerase: BXY_05500.
(4) dTDP-4-dehydro-beta-L-rhamnose => dTDP-L-rhamnose. dTDP-L-rhamnose + NADP+ <=> dTDP-4-dehydro-beta-L-rhamnose + NADPH + H+ (R02777, EC 1.1.1.133). Catalysed by dTDP-4-dehydrorhamnose reductase: BXY_02780, BXY_03030, BXY_47070.

## Further reactions
D-Glucose 1-phosphate <=> D-Glucose 6-phosphate (R08639, EC 5.4.2.2). Catalysed by phosphoglucomutase: BXY_45690.
D-Glucose 6-phosphate <=> 1D-myo-Inositol 3-phosphate (R07324, EC 5.5.1.4). Catalysed by myo-inositol-1-phosphate synthase: BXY_45430.
1D-myo-Inositol 3-phosphate => myo-Inositol. 1D-myo-Inositol 3-phosphate + H2O <=> myo-Inositol + Orthophosphate (R01187, EC 3.1.3.25). Catalysed by myo-inositol-1(or 4)-monophosphatase: BXY_19350.
D-Glucose => D-Glucose 6-phosphate. ATP + D-Glucose <=> ADP + D-Glucose 6-phosphate (R00299, EC 2.7.1.1, 2.7.1.2). Catalysed by hexokinase: BXY_18040; glucokinase: BXY_17300, BXY_37610, BXY_26120, BXY_11840.

## Compounds on the reference map, across all species
D-Glucose; D-Glucose 6-phosphate; D-Glucose 1-phosphate; myo-Inositol; Streptomycin; dTDP-4-dehydro-beta-L-rhamnose; 2,4,6/3,5-Pentahydroxycyclohexanone; dTDP-glucose; Streptidine 6-phosphate; Streptomycin 6-phosphate; 1-Amino-1-deoxy-scyllo-inositol; Dihydrostreptomycin 6-phosphate; 1-Amino-1-deoxy-scyllo-inositol 4-phosphate; 1-Guanidino-1-deoxy-scyllo-inositol 4-phosphate; 1D-1-Guanidino-3-amino-1,3-dideoxy-scyllo-inositol; dTDP-L-rhamnose; dTDP-L-dihydrostreptose; 1D-myo-Inositol 3-phosphate; 1-Guanidino-1-deoxy-scyllo-inositol; 1D-1-Guanidino-1-deoxy-3-dehydro-scyllo-inositol; O-(1->4)-alpha-L-Dihydrostreptosyl-streptidine 6-phosphate; NDP-N-methyl-L-glucosamine; N1-Amidinostreptamine 6-phosphate; dTDP-4-oxo-6-deoxy-D-glucose

## Modules complete in this genome
dTDP-L-Rha biosynthesis, Glc-1P => dTDP-L-Rha (M00793)

## Related pathways
Polyketide sugar unit biosynthesis; Neomycin, kanamycin and gentamicin biosynthesis
